Response to heavy metals

Organism: Fragaria vesca
Source: Plant Reactome R-FVE-9618278; GO: response to abiotic stimulus (GO:0009628)

Inferred computationally, by protein orthology, from the curated rice pathway; names of forms and residue numbers follow that pathway's proteins.

Parent pathway: Responses to stimuli: abiotic stimuli and stresses
Child pathways:
- Arsenic uptake and detoxification
- Response to Aluminum stress

Genes (sub-pathways included) (34): mrna00165.1-v1.0-hybrid, mrna00277.1-v1.0-hybrid, mrna01819.1-v1.0-hybrid, mrna03789.1-v1.0-hybrid, mrna08080.1-v1.0-hybrid, mrna08081.1-v1.0-hybrid, mrna09721.1-v1.0-hybrid, mrna09722.1-v1.0-hybrid, mrna09724.1-v1.0-hybrid, mrna11139.1-v1.0-hybrid, mrna11456.1-v1.0-hybrid, mrna11457.1-v1.0-hybrid, mrna13115.1-v1.0-hybrid, mrna13116.1-v1.0-hybrid, mrna13226.1-v1.0-hybrid, mrna14554.1-v1.0-hybrid, mrna14671.1-v1.0-hybrid, mrna15844.1-v1.0-hybrid, mrna15857.1-v1.0-hybrid, mrna18124.1-v1.0-hybrid, mrna19301.1-v1.0-hybrid, mrna20927.1-v1.0-hybrid, mrna21380.1-v1.0-hybrid, mrna21573.1-v1.0-hybrid, mrna23293.1-v1.0-hybrid, mrna23712.1-v1.0-hybrid, mrna23793.1-v1.0-hybrid, mrna23794.1-v1.0-hybrid, mrna23795.1-v1.0-hybrid, mrna24303.1-v1.0-hybrid, mrna25434.1-v1.0-hybrid, mrna26473.1-v1.0-hybrid, mrna27005.1-v1.0-hybrid, mrna32503.1-v1.0-hybrid